One subsystem of AGORA2 Streptomyces sp HPH0547, a genome-scale metabolic model of Streptomyces sp HPH0547, version 2.01: 10 reactions and 15 genes.

reaction | equation | compartment | EC | gene rule | PMID
glutamate racemase | D-Glutamate <-> L-glutamate | cytosol | 5.1.1.3 | HMPREF1486_RS02255 | -
L-Alanine Transaminase | 2-Oxoglutarate + L-alanine <-> L-glutamate + Pyruvate | cytosol | 2.6.1.2 | HMPREF1486_RS12410 or HMPREF1486_RS12695 | -
Glutamine Synthetase | ATP + L-glutamate + Ammonium -> ADP + L-glutamine + H+ + phosphate | cytosol | 6.3.1.2 | HMPREF1486_RS08370 or HMPREF1486_RS08575 | -
glutaminase | L-glutamine + H2O -> L-glutamate + Ammonium | cytosol | 1.4.1.13, 1.4.7.1, 3.5.1.2, 3.5.1.38, 4.3.3.6, 6.3.4.2, 6.3.5.2, 6.3.5.4, 6.3.5.5 | HMPREF1486_RS08615 or HMPREF1486_RS03960 or HMPREF1486_RS03965 | -
glutamate dehydrogenase (NAD) | L-glutamate + H2O + NAD+ -> 2-Oxoglutarate + H+ + NADH + Ammonium | cytosol | 1.4.1.4 | HMPREF1486_RS11870 | -
4-aminobutyrate transaminase | 4-Aminobutanoate + 2-Oxoglutarate -> L-glutamate + Succinic semialdehyde | cytosol | 2.6.1.19 | HMPREF1486_RS16120 | -
glutamate dehydrogenase (NADP) | L-glutamate + H2O + NADP+ <-> 2-Oxoglutarate + H+ + NADPH + Ammonium | cytosol | 1.4.1.4 | HMPREF1486_RS20935 or HMPREF1486_RS07390 or (HMPREF1486_RS07395 or HMPREF1486_RS31435) | -
L-Glutamate:NADP+ oxidoreductase (transaminating) | 2 L-glutamate + NADP+ <-> 2-Oxoglutarate + L-glutamine + H+ + NADPH | cytosol | 1.4.1.13 | HMPREF1486_RS07390 and (HMPREF1486_RS31435 or HMPREF1486_RS07395) | -
(S)-1-pyrroline-5-carboxylate:NADP+ oxidoreductase | 1-Pyrroline-5-carboxylate + 2 H2O + NADP+ <-> L-glutamate + H+ + NADPH | cytosol | - | HMPREF1486_RS15140 | -
1-pyrroline-5-carboxylate dehydrogenase | L-Glutamate 5-semialdehyde + H2O + NAD+ -> L-glutamate + 2 H+ + NADH | cytosol | 1.5.1.12 | HMPREF1486_RS15140 | -

Genes: HMPREF1486_RS16120, HMPREF1486_RS12410, HMPREF1486_RS12695, HMPREF1486_RS08370, HMPREF1486_RS08575, HMPREF1486_RS11870, HMPREF1486_RS20935, HMPREF1486_RS07390, HMPREF1486_RS07395, HMPREF1486_RS31435, HMPREF1486_RS08615, HMPREF1486_RS03960, HMPREF1486_RS03965, HMPREF1486_RS02255, HMPREF1486_RS15140

Subsystem: Glutamate metabolism